A KEGG organism pathway
Organism: Agrobacterium vitis VAT03-9 (Prokaryotes > Bacteria > Alphaproteobacteria > Agrobacterium)
The steps and any description are KEGG's general ones. This genome's genes are matched to them by orthology.

Reaction sequence 1
Step 1: D-Fructose 6-phosphate => D-Glucosamine 6-phosphate. L-Glutamine + D-Fructose 6-phosphate <=> L-Glutamate + D-Glucosamine 6-phosphate (R00768, EC 2.6.1.16). Catalysed by glutamine---fructose-6-phosphate transaminase (isomerizing): glmS (RvVAT039_32290), glmS (RvVAT039_43390).
Step 2: D-Glucosamine 6-phosphate <=> alpha-D-Glucosamine 1-phosphate. alpha-D-Glucosamine 1-phosphate <=> D-Glucosamine 6-phosphate (R02060, EC 5.4.2.10). Catalysed by phosphoglucosamine mutase: glmM (RvVAT039_09650).
Step 3: alpha-D-Glucosamine 1-phosphate => N-Acetyl-alpha-D-glucosamine 1-phosphate. Acetyl-CoA + alpha-D-Glucosamine 1-phosphate <=> CoA + N-Acetyl-alpha-D-glucosamine 1-phosphate (R05332, EC 2.3.1.157). Catalysed by bifunctional UDP-N-acetylglucosamine pyrophosphorylase / glucosamine-1-phosphate N-acetyltransferase: glmU (RvVAT039_32280).
Step 4: N-Acetyl-alpha-D-glucosamine 1-phosphate => UDP-N-acetyl-alpha-D-glucosamine. UTP + N-Acetyl-alpha-D-glucosamine 1-phosphate <=> Diphosphate + UDP-N-acetyl-alpha-D-glucosamine (R00416, EC 2.7.7.23). Catalysed by bifunctional UDP-N-acetylglucosamine pyrophosphorylase / glucosamine-1-phosphate N-acetyltransferase: glmU.
Step 5: UDP-N-acetyl-alpha-D-glucosamine => UDP-N-acetyl-3-(1-carboxyvinyl)-D-glucosamine. Phosphoenolpyruvate + UDP-N-acetyl-alpha-D-glucosamine <=> UDP-N-acetyl-3-(1-carboxyvinyl)-D-glucosamine + Orthophosphate (R00660, EC 2.5.1.7). Catalysed by UDP-N-acetylglucosamine 1-carboxyvinyltransferase: murA (RvVAT039_21530).
Step 6: UDP-N-acetyl-3-(1-carboxyvinyl)-D-glucosamine => UDP-N-acetylmuramate. UDP-N-acetylmuramate + NAD+ <=> UDP-N-acetyl-3-(1-carboxyvinyl)-D-glucosamine + NADH + H+ (R03191, EC 1.3.1.98). Catalysed by UDP-N-acetylmuramate dehydrogenase: murB (RvVAT039_03500). Alternatively: UDP-N-acetylmuramate + NADP+ <=> UDP-N-acetyl-3-(1-carboxyvinyl)-D-glucosamine + NADPH + H+ (R03192, EC 1.3.1.98). Catalysed by UDP-N-acetylmuramate dehydrogenase: murB.

Reaction sequence 2
Step 1: alpha-D-Glucose => alpha-D-Glucose 6-phosphate. ATP + alpha-D-Glucose <=> ADP + alpha-D-Glucose 6-phosphate (R01786, EC 2.7.1.2). Catalysed by glucokinase: glk (RvVAT039_18510). Alternatively: Polyphosphate + alpha-D-Glucose <=> Polyphosphate + alpha-D-Glucose 6-phosphate (R02189, EC 2.7.1.63). Catalysed by polyphosphate glucokinase: RvVAT039_pl01530.
Step 2: alpha-D-Glucose 6-phosphate <=> D-Glucose 1-phosphate. D-Glucose 1-phosphate <=> alpha-D-Glucose 6-phosphate (R00959, EC 5.4.2.2). Catalysed by phosphoglucomutase: RvVAT039_10600.
Step 3: D-Glucose 1-phosphate <=> UDP-glucose. UTP + D-Glucose 1-phosphate <=> Diphosphate + UDP-glucose (R00289, EC 2.7.7.9). Catalysed by UTP--glucose-1-phosphate uridylyltransferase: galU (RvVAT039_10320).

Reaction sequence 3
Step 1: UDP-glucose => UDP-glucuronate. UDP-glucose + H2O + 2 NAD+ <=> UDP-glucuronate + 2 NADH + 2 H+ (R00286, EC 1.1.1.22). Catalysed by UDPglucose 6-dehydrogenase: RvVAT039_27360.
Step 2: UDP-glucuronate <=> UDP-D-galacturonate (R01385, EC 5.1.3.6). Catalysed by UDP-glucuronate 4-epimerase: lspL (RvVAT039_11900).

Reaction sequence 4
Step 1: UDP-glucose <=> UDP-alpha-D-galactose (R00291, EC 5.1.3.2). Catalysed by UDP-glucose 4-epimerase: RvVAT039_27370.
Step 2: UDP-alpha-D-galactose <=> UDP-alpha-D-galactofuranose (R00505, EC 5.4.99.9). Catalysed by UDP-galactopyranose mutase: glf (RvVAT039_04980).

Reaction sequence 5 (genes listed for only part of it)
Step 1: 1,6-Anhydro-N-acetyl-beta-muramate => N-Acetylmuramic acid 6-phosphate. ATP + 1,6-Anhydro-N-acetyl-beta-muramate + H2O <=> ADP + N-Acetylmuramic acid 6-phosphate (R12755, EC 2.7.1.170). Catalysed by anhydro-N-acetylmuramic acid kinase: RvVAT039_31340.
Step 2: N-Acetylmuramic acid 6-phosphate => N-Acetylmuramate. Reaction R11785. No gene is listed for this step.
Step 3: N-Acetylmuramate => N-Acetylmuramic acid alpha-1-phosphate. N-Acetylmuramate + ATP <=> N-Acetylmuramic acid alpha-1-phosphate + ADP (R11024, EC 2.7.1.221). Catalysed by N-acetylmuramate 1-kinase: RvVAT039_17090.
Step 4: N-Acetylmuramic acid alpha-1-phosphate => UDP-N-acetylmuramate. N-Acetylmuramic acid alpha-1-phosphate + UTP <=> UDP-N-acetylmuramate + Diphosphate (R11025, EC 2.7.7.99). Catalysed by N-acetyl-alpha-D-muramate 1-phosphate uridylyltransferase: RvVAT039_17100.

Reaction sequence 6 (genes listed for only part of it)
Step 1: D-Mannose => D-Mannose 6-phosphate. Reaction R01326. No gene is listed for this step.
Step 2: D-Mannose 6-phosphate <=> D-Mannose 1-phosphate (R01818, EC 5.4.2.8). Catalysed by phosphomannomutase: noeK (RvVAT039_17650).
Step 3: D-Mannose 1-phosphate <=> GDP-mannose. GTP + D-Mannose 1-phosphate <=> Diphosphate + GDP-mannose (R00885, EC 2.7.7.13). Catalysed by mannose-1-phosphate guanylyltransferase: noeJ (RvVAT039_10500).

Further reactions
  UDP-glucuronate => UDP-D-xylose. UDP-glucuronate <=> UDP-D-xylose + CO2 (R01384, EC 4.1.1.35). Catalysed by UDP-glucuronate decarboxylase: RvVAT039_27380.
  N-Acetyl-D-glucosamine 6-phosphate => D-Glucosamine 6-phosphate. N-Acetyl-D-glucosamine 6-phosphate + H2O <=> D-Glucosamine 6-phosphate + Acetate (R02059, EC 3.5.1.25). Catalysed by N-acetylglucosamine-6-phosphate deacetylase: nagA (RvVAT039_43380).
  N-Acetyl-D-glucosamine => N-Acetyl-alpha-D-glucosamine 1-phosphate. N-Acetyl-D-glucosamine + ATP <=> N-Acetyl-alpha-D-glucosamine 1-phosphate + ADP (R08968, EC 2.7.1.162, 2.7.1.-). Catalysed by N-acetylmuramate 1-kinase: RvVAT039_17090.
  Chitobiose => N-Acetyl-D-glucosamine. Chitobiose + H2O <=> 2 N-Acetyl-D-glucosamine (R00022, EC 3.2.1.52). Catalysed by beta-N-acetylhexosaminidase: RvVAT039_01470; hexosaminidase: RvVAT039_43520.
  alpha-D-Glucose 6-phosphate <=> beta-D-Fructose 6-phosphate (R02740, EC 5.3.1.9). Catalysed by glucose-6-phosphate isomerase: pgi (RvVAT039_20860).
  alpha-D-Glucose 6-phosphate <=> D-Fructose 6-phosphate (R13199, EC 5.3.1.9). Catalysed by glucose-6-phosphate isomerase: pgi.
  D-Glucose 1-phosphate <=> ADP-glucose. ATP + D-Glucose 1-phosphate <=> Diphosphate + ADP-glucose (R00948, EC 2.7.7.27). Catalysed by glucose-1-phosphate adenylyltransferase: glgC (RvVAT039_10580).
  D-Glucose 1-phosphate <=> CDP-glucose. CTP + D-Glucose 1-phosphate <=> Diphosphate + CDP-glucose (R00956, EC 2.7.7.33). Catalysed by glucose-1-phosphate cytidylyltransferase: ddhA (RvVAT039_21380).
  D-Glucose 1-phosphate => dTDP-glucose. dTTP + D-Glucose 1-phosphate <=> Diphosphate + dTDP-glucose (R02328, EC 2.7.7.24). Catalysed by glucose-1-phosphate thymidylyltransferase: RvVAT039_27300, RvVAT039_30820.
  1,4-beta-D-Xylan => D-Xylose. D-Xylose + 1,4-beta-D-Xylan <=> 1,4-beta-D-Xylan + H2O (R01433, EC 3.2.1.37). Catalysed by xylan 1,4-beta-xylosidase: xynA (RvVAT039_33680).
  UDP-L-arabinose <=> UDP-L-arabinofuranose (R09009, EC 5.4.99.9). Catalysed by UDP-galactopyranose mutase: glf.
  Arabinan => L-Arabinose. Arabinan + H2O <=> Arabinan + L-Arabinose (R01762, EC 3.2.1.55). Catalysed by alpha-L-arabinofuranosidase: RvVAT039_40430.
  D-Mannose => D-Mannose 6-phosphate. Protein N(pi)-phospho-L-histidine + D-Mannose <=> Protein histidine + D-Mannose 6-phosphate (R02630, EC 2.7.1.191). Catalysed by mannose PTS system EIIA component: RvVAT039_17050.
  D-Fructose => D-Fructose 6-phosphate. ATP + D-Fructose <=> ADP + D-Fructose 6-phosphate (R00760, EC 2.7.1.4). Catalysed by fructokinase: scrK (RvVAT039_20840).

Name of this pathway: Amino sugar and nucleotide sugar metabolism - Agrobacterium vitis VAT03-9
KEGG pathway avv00520
Class: Metabolism > Glycan biosynthesis and metabolism

Modules complete in this genome
  UDP-Glc biosynthesis, Glc => UDP-Glc (M00549)
  UDP-GlcNAc biosynthesis, prokaryotes, Fru-6P => UDP-GlcNAc (M00909)
  UDP-MurNAc biosynthesis, Fru-6P => UDP-MurNAc (M00995)
  UDP-GlcA/GalA biosynthesis, UDP-Glc => UDP-GlcA => UDP-GalA (M00999)
  UDP-Galf biosynthesis, UDP-Glc => UDP-Galf (M01004)
